Pathway: Mismatch repair - Cellulomonas gilvus
KEGG pathway cga03430
Organism: Cellulomonas gilvus (Prokaryotes > Bacteria > Actinomycetota > Cellulomonas)
The steps and any description are KEGG's general ones. This genome's genes are matched to them by orthology.
Only part of this genome's gene assignments is listed here.
Class: Genetic Information Processing > Replication and repair

[Genes]
- Celgi_2411: DNA ligase, NAD-dependent [K01972; EC 6.5.1.2]
- Celgi_1984: DNA polymerase III, alpha subunit [K02337; EC 2.7.7.7]
- Celgi_0002: DNA polymerase III, beta subunit [K02338; EC 2.7.7.7]
- Celgi_1215: DNA polymerase III, delta subunit [K02340; EC 2.7.7.7]
- Celgi_0314: AAA ATPase [K02341; EC 2.7.7.7]
- Celgi_0511: DNA polymerase III, epsilon subunit [K02342; EC 2.7.7.7]
- Celgi_0886: Exonuclease RNase T and DNA polymerase III [K02342; EC 2.7.7.7]
- Celgi_1428: DNA polymerase III, epsilon subunit [K02342; EC 2.7.7.7]
- Celgi_2858: DNA polymerase III, subunits gamma and tau [K02343; EC 2.7.7.7]
- Celgi_2215: single-strand binding protein [K03111]
- Celgi_3184: single-strand binding protein [K03111]
- Celgi_0688: exodeoxyribonuclease VII, large subunit [K03601; EC 3.1.11.6]
- Celgi_0687: exodeoxyribonuclease VII, small subunit [K03602; EC 3.1.11.6]
- Celgi_0917: ATP-dependent DNA helicase PcrA [K03657; EC 5.6.2.4]
- Celgi_0973: UvrD/REP helicase [K03657; EC 5.6.2.4]
- Celgi_0977: UvrD/REP helicase [K03657; EC 5.6.2.4]
